Pathway: Motor proteins - Bucephala clangula (common goldeneye)
KEGG pathway bcla04814
Organism: Bucephala clangula (common goldeneye) (Eukaryotes > Animals > Birds > Anseriformes)
Genes are placed on KEGG's reference pathway by orthology. The organism may not use every step.
Only part of this genome's gene assignments is listed here.
Class: Cellular Processes > Cell motility

## Genes
- MYL1 (308445468): myosin light chain 1 [K05738]
- LOC308441066 (308441066): tubulin beta [K07375]
- TUBB6 (308441286): tubulin beta [K07375]
- LOC308441460 (308441460): tubulin beta [K07375]
- TUBB3 (308448308): tubulin beta [K07375]
- TUBB1 (308450162): tubulin beta [K07375]
- TUBB4B (308451077): tubulin beta [K07375]
- TUBB (308456281): tubulin beta [K07375]
- MYO3B (308445383): myosin III [K08834; EC 2.7.11.1]
- MYL2 (308450670): myosin regulatory light chain 2 [K10351]
- MYO5C (308448184): myosin V [K10357]
- MYO5A (308448186): myosin V [K10357]
- LOC308453534 (308453534): myosin V [K10357]
- MYO5B (308455304): myosin V [K10357]
- MYO6 (308453490): myosin VI [K10358]
- MYO7A (308450591): myosin VIIa [K10359]
- MYO15A (308449584): myosin XV [K10361]
- MYO15B (308451005): myosin XV [K10361]
- MYO18B (308450421): myosin XVIII [K10362]
- MYO18A (308451460): myosin XVIII [K10362]
- CAPZA3 (308441662): F-actin-capping protein subunit alpha [K10364]
- CAPZA2 (308442107): F-actin-capping protein subunit alpha [K10364]
- CAPZA1 (308452743): F-actin-capping protein subunit alpha [K10364]
- CAPZB (308451915): F-actin-capping protein subunit beta [K10365]
- TNNI1 (308452724): troponin I, slow skeletal muscle [K10371]
- TPM4 (308453280): tropomyosin 4 [K10375]
- TUBG1 (308453058): tubulin gamma [K10389]
- KIF1A (308447013): kinesin family member 1 [K10392]
- KIF1B (308452055): kinesin family member 1 [K10392]
- KIF3A (308449391): kinesin family member 3A [K10394]
- KIF4A (308448729): kinesin family member 4 [K10395]
- KIF5B (308444034): kinesin family member 5 (plus-end-directed kinesin ATPase) [K10396; EC 5.6.1.3]
- KIF5C (308445776): kinesin family member 5 (plus-end-directed kinesin ATPase) [K10396; EC 5.6.1.3]
- KIF12 (308451700): kinesin family member 12 [K10399]
- KIF15 (308443757): kinesin family member 15 [K10400]
- KIF18A (308445226): kinesin family member 18A [K10401]
- KIF26A (308444844): kinesin family member 26 [K10404]
- KIF26B (308453083): kinesin family member 26 [K10404]
- KIFC3 (308448437): kinesin family member C2/C3 [K10406]
- KLC1 (308444828): kinesin light chain [K10407]
- KLC4 (308457163): kinesin light chain [K10407]
- DNAH8 (308440603): dynein axonemal heavy chain [K10408]
- LOC308440969 (308440969): dynein axonemal heavy chain [K10408]
- DNAH5 (308441285): dynein axonemal heavy chain [K10408]
- DNAH7 (308445277): dynein axonemal heavy chain [K10408]
- DNAH1 (308447610): dynein axonemal heavy chain [K10408]
- DNAH12 (308447611): dynein axonemal heavy chain [K10408]
- DNAH3 (308449596): dynein axonemal heavy chain [K10408]
- DNAH10 (308450433): dynein axonemal heavy chain [K10408]
- DNAH9 (308450781): dynein axonemal heavy chain [K10408]
- DNAH17 (308451023): dynein axonemal heavy chain [K10408]
- DYNC1H1 (308445187): dynein cytoplasmic 1 heavy chain [K10413]
- DYNC1I1 (308443996): dynein cytoplasmic 1 intermediate chain [K10415]
- DYNC1I2 (308445719): dynein cytoplasmic 1 intermediate chain [K10415]
- LOC308450457 (308450457): dynein light chain LC8-type [K10418]
- LOC308450545 (308450545): dynein light chain LC8-type [K10418]
- LOC308450558 (308450558): dynein light chain LC8-type [K10418]
- LOC308450715 (308450715): dynein light chain LC8-type [K10418]
- DYNLL2 (308451498): dynein light chain LC8-type [K10418]
- DYNLRB1 (308450067): dynein light chain roadblock-type [K10419]
- DYNLT3 (308441394): dynein light chain Tctex-type 1/3 [K10420]
- DYNLT1 (308456872): dynein light chain Tctex-type 1/3 [K10420]
- DCTN3 (308455515): dynactin 3 [K10425]
- DCTN4 (308449109): dynactin 4 [K10426]
- DCTN5 (308449698): dynactin 5 [K10427]
- DCTN6 (308442849): dynactin 6 [K10428]
- LOC308443323 (308443323): centromeric protein E [K11498]
- CENPE (308443328): centromeric protein E [K11498]
- TNNC2 (308450293): troponin C, skeletal muscle [K12042]
- TNNI2 (308444385): troponin I, fast skeletal muscle [K12043]
- TNNT2 (308452585): troponin T, cardiac muscle [K12045]
- ACTC1 (308444514): actin, alpha cardiac muscle [K12314]
- MYL3 (308443612): myosin light chain 3 [K12749]
- LOC308453157 (308453157): myosin light chain 4 [K12750]
- MYL6 (308453908): myosin light chain 6 [K12751]
- MYL10 (308451492): myosin regulatory light chain 10 [K12756]
- LOC308441166 (308441166): myosin regulatory light chain 12 [K12757]
- LOC308441196 (308441196): myosin regulatory light chain 12 [K12757]
- ACTR1A (308446252): centractin [K16575]
- ACTR10 (308444522): actin-related protein 10 [K16576]
- MYO16 (308450456): myosin XVI [K17481]
- KIF13A (308443563): kinesin family member 13 [K17914]
- KIF13B (308456191): kinesin family member 13 [K17914]
- KIF14 (308446430): kinesin family member 14 [K17915]
- KIF25 (308453892): kinesin family member 25 [K18627]
- KIF7 (308447902): kinesin family member 7 [K18806]
- KIF3B (308450066): kinesin family member 3B [K20196]
- KIF3C (308440526): kinesin family member 3C [K20197]
- MYO7B (308447027): myosin VIIb [K21868]
- KIF21A (308441922): kinesin family member 21 [K24185]
- KIF21B (308452567): kinesin family member 21 [K24185]
- KIF27 (308454942): kinesin family member 27 [K24186]
- MYH15 (308446388): myosin heavy chain 1/2/3/4/8/13/7B/15 [K24220]
- MYH7B (308450225): myosin heavy chain 1/2/3/4/8/13/7B/15 [K24220]
- LOC308450734 (308450734): myosin heavy chain 1/2/3/4/8/13/7B/15 [K24220]
- LOC308450801 (308450801): myosin heavy chain 1/2/3/4/8/13/7B/15 [K24220]
- LOC308450810 (308450810): myosin heavy chain 1/2/3/4/8/13/7B/15 [K24220]
- LOC308450812 (308450812): myosin heavy chain 1/2/3/4/8/13/7B/15 [K24220]
- LOC308450883 (308450883): myosin heavy chain 1/2/3/4/8/13/7B/15 [K24220]
- LOC308450958 (308450958): myosin heavy chain 1/2/3/4/8/13/7B/15 [K24220]
- LOC308450961 (308450961): myosin heavy chain 1/2/3/4/8/13/7B/15 [K24220]
- LOC308450989 (308450989): myosin heavy chain 1/2/3/4/8/13/7B/15 [K24220]
- LOC308451035 (308451035): myosin heavy chain 1/2/3/4/8/13/7B/15 [K24220]
- DNAI3 (308446508): dynein axonemal intermediate chain 3 [K24722]
- DNAI4 (308446485): dynein axonemal intermediate chain 4 [K24723]
- DYNLT2 (308451491): dynein light chain Tctex-type 2 [K25419]
- DYNLT4 (308446823): dynein light chain Tctex-type 4 [K25420]
- MYO19 (308451596): myosin XIX [K25838]
- KIF18B (308452916): kinesin family member 18B [K26156]
